A KEGG organism pathway
Organism: Methylophilus sp. TWE2 (Prokaryotes > Bacteria > Betaproteobacteria > Methylophilus)
Projected from a reference pathway through KEGG orthologs, so not all of it need apply to this organism.

Reaction sequence 1 (genes listed for only part of it):
(1) GTP => Formamidopyrimidine nucleoside triphosphate. GTP + H2O <=> Formamidopyrimidine nucleoside triphosphate (R00428, EC 3.5.4.16). Catalysed by GTP cyclohydrolase IB: ACJ67_03120.
(2) Formamidopyrimidine nucleoside triphosphate => 2,5-Diaminopyrimidine nucleoside triphosphate. Formamidopyrimidine nucleoside triphosphate + H2O <=> 2,5-Diaminopyrimidine nucleoside triphosphate + Formate (R05046, EC 3.5.4.16). Catalysed by GTP cyclohydrolase IB: ACJ67_03120.
(3) 2,5-Diaminopyrimidine nucleoside triphosphate <=> 2,5-Diamino-6-(5'-triphosphoryl-3',4'-trihydroxy-2'-oxopentyl)-amino-4-oxopyrimidine (R05048, EC 3.5.4.16). Catalysed by GTP cyclohydrolase IB: ACJ67_03120.
(4) 2,5-Diamino-6-(5'-triphosphoryl-3',4'-trihydroxy-2'-oxopentyl)-amino-4-oxopyrimidine => 7,8-Dihydroneopterin 3'-triphosphate. 7,8-Dihydroneopterin 3'-triphosphate + H2O <=> 2,5-Diamino-6-(5'-triphosphoryl-3',4'-trihydroxy-2'-oxopentyl)-amino-4-oxopyrimidine (R04639, EC 3.5.4.16). Catalysed by GTP cyclohydrolase IB: ACJ67_03120.
(5) 7,8-Dihydroneopterin 3'-triphosphate => Dihydroneopterin phosphate. 7,8-Dihydroneopterin 3'-triphosphate + H2O <=> Dihydroneopterin phosphate + Diphosphate (R04638, EC 3.6.1.67). Catalysed by dihydroneopterin triphosphate diphosphatase: ACJ67_00655.
(6) Dihydroneopterin phosphate => 7,8-Dihydroneopterin. Reaction R04621. No gene is listed for this step.
  Alternative to steps 5-6: 7,8-Dihydroneopterin 3'-triphosphate => 7,8-Dihydroneopterin. 7,8-Dihydroneopterin 3'-triphosphate + 3 H2O <=> 7,8-Dihydroneopterin + 3 Orthophosphate (R04620, EC 3.1.3.1). Catalysed by alkaline phosphatase: ACJ67_05975.
(7) 7,8-Dihydroneopterin => 6-(Hydroxymethyl)-7,8-dihydropterin. 7,8-Dihydroneopterin <=> Glycolaldehyde + 6-(Hydroxymethyl)-7,8-dihydropterin (R03504, EC 4.1.2.25). Catalysed by 7,8-dihydroneopterin aldolase/epimerase/oxygenase: ACJ67_12930.
(8) 6-(Hydroxymethyl)-7,8-dihydropterin => 6-Hydroxymethyl-7,8-dihydropterin diphosphate. ATP + 6-(Hydroxymethyl)-7,8-dihydropterin <=> AMP + 6-Hydroxymethyl-7,8-dihydropterin diphosphate (R03503, EC 2.7.6.3). Catalysed by 2-amino-4-hydroxy-6-hydroxymethyldihydropteridine diphosphokinase: ACJ67_11810.
(9) From the product of step 7: 6-(Hydroxymethyl)-7,8-dihydropterin => Dihydropteroate. 6-(Hydroxymethyl)-7,8-dihydropterin + 4-Aminobenzoate <=> Dihydropteroate + H2O (R03066, EC 2.5.1.15). Catalysed by dihydropteroate synthase: ACJ67_09850.
(10) From the product of step 8: 6-Hydroxymethyl-7,8-dihydropterin diphosphate => Dihydropteroate. 6-Hydroxymethyl-7,8-dihydropterin diphosphate + 4-Aminobenzoate <=> Diphosphate + Dihydropteroate (R03067, EC 2.5.1.15). Catalysed by dihydropteroate synthase: ACJ67_09850.
(11) Dihydropteroate => Dihydrofolate. ATP + Dihydropteroate + L-Glutamate <=> ADP + Orthophosphate + Dihydrofolate (R02237, EC 6.3.2.12, 6.3.2.17). Catalysed by dihydrofolate synthase / folylpolyglutamate synthase: ACJ67_08275.
(12) Dihydrofolate <=> Tetrahydrofolate. Tetrahydrofolate + NAD+ <=> Dihydrofolate + NADH + H+ (R00936, EC 1.5.1.3). Catalysed by dihydrofolate reductase: ACJ67_06145. Alternatively: Tetrahydrofolate + NADP+ <=> Dihydrofolate + NADPH + H+ (R00939, EC 1.5.1.3). Catalysed by dihydrofolate reductase: ACJ67_06145.

Reaction sequence 2:
(1) GTP => Formamidopyrimidine nucleoside triphosphate. Reaction R00428 (ACJ67_03120), as in step 1 of reaction sequence 1.
(2) Formamidopyrimidine nucleoside triphosphate => 2,5-Diaminopyrimidine nucleoside triphosphate. Reaction R05046 (ACJ67_03120), as in step 2 of reaction sequence 1.
(3) 2,5-Diaminopyrimidine nucleoside triphosphate => 2,5-Diamino-6-(5'-triphosphoryl-3',4'-trihydroxy-2'-oxopentyl)-amino-4-oxopyrimidine. Reaction R05048 (ACJ67_03120), as in step 3 of reaction sequence 1.
(4) 2,5-Diamino-6-(5'-triphosphoryl-3',4'-trihydroxy-2'-oxopentyl)-amino-4-oxopyrimidine => 7,8-Dihydroneopterin 3'-triphosphate. Reaction R04639 (ACJ67_03120), as in step 4 of reaction sequence 1.
(5) 7,8-Dihydroneopterin 3'-triphosphate => 6-Carboxy-5,6,7,8-tetrahydropterin. 7,8-Dihydroneopterin 3'-triphosphate + H2O <=> 6-Carboxy-5,6,7,8-tetrahydropterin + Acetaldehyde + Triphosphate (R09959, EC 4.1.2.50). Catalysed by 6-pyruvoyltetrahydropterin/6-carboxytetrahydropterin synthase: ACJ67_07590.
(6) 6-Carboxy-5,6,7,8-tetrahydropterin => 7-Carboxy-7-carbaguanine. 6-Carboxy-5,6,7,8-tetrahydropterin <=> 7-Carboxy-7-carbaguanine + Ammonia (R10002, EC 4.3.99.3). Catalysed by 7-carboxy-7-deazaguanine synthase: ACJ67_12975.
(7) 7-Carboxy-7-carbaguanine => 7-Cyano-7-carbaguanine. 2 ATP + Ammonia + 7-Carboxy-7-carbaguanine <=> 2 AMP + 2 Diphosphate + 7-Cyano-7-carbaguanine (R09978, EC 6.3.4.20). Catalysed by 7-cyano-7-deazaguanine synthase: ACJ67_12970.
(8) 7-Cyano-7-carbaguanine => 7-Aminomethyl-7-carbaguanine. 7-Aminomethyl-7-carbaguanine + 2 NADP+ <=> 7-Cyano-7-carbaguanine + 2 NADPH + 2 H+ (R07605, EC 1.7.1.13). Catalysed by 7-cyano-7-deazaguanine reductase: ACJ67_07610.

Reaction sequence 3:
(1) GTP => (8S)-3',8-Cyclo-7,8-dihydroguanosine 5'-triphosphate. GTP + S-Adenosyl-L-methionine + Reduced acceptor <=> (8S)-3',8-Cyclo-7,8-dihydroguanosine 5'-triphosphate + 5'-Deoxyadenosine + L-Methionine + Acceptor (R09394, EC 4.1.99.22). Catalysed by GTP 3',8-cyclase: ACJ67_12655.
(2) (8S)-3',8-Cyclo-7,8-dihydroguanosine 5'-triphosphate => Precursor Z. (8S)-3',8-Cyclo-7,8-dihydroguanosine 5'-triphosphate + H2O <=> Precursor Z + Diphosphate (R11372, EC 4.6.1.17). Catalysed by cyclic pyranopterin monophosphate synthase: moaC (ACJ67_13280).
(3) Precursor Z => Molybdopterin. Precursor Z + 2 Thiocarboxy-[sulfur-carrier protein] <=> Molybdopterin + 2 Sulfur-carrier protein (R09395, EC 2.8.1.12). Catalysed by molybdopterin synthase catalytic subunit: ACJ67_05995.
(4) Molybdopterin => Adenylated molybdopterin. ATP + Molybdopterin <=> Diphosphate + Adenylated molybdopterin (R09726, EC 2.7.7.75). Catalysed by molybdopterin adenylyltransferase: mogA (ACJ67_04910).
(5) Adenylated molybdopterin => Molybdoenzyme molybdenum cofactor. Adenylated molybdopterin + Molybdate <=> Molybdoenzyme molybdenum cofactor + AMP + H2O (R09735, EC 2.10.1.1). Catalysed by molybdopterin molybdotransferase: ACJ67_12665.

Further reactions:
  GTP => 2,5-Diamino-6-(5-phospho-D-ribosylamino)pyrimidin-4(3H)-one. GTP + 4 H2O <=> Formate + 2,5-Diamino-6-(5-phospho-D-ribosylamino)pyrimidin-4(3H)-one + 2 Orthophosphate (R00425, EC 3.5.4.25). Catalysed by GTP cyclohydrolase II: ACJ67_09400, ACJ67_13820; 3,4-dihydroxy 2-butanone 4-phosphate synthase / GTP cyclohydrolase II: ACJ67_05075.
  7,8-Dihydroneopterin 3'-triphosphate => 6-Pyruvoyltetrahydropterin. 7,8-Dihydroneopterin 3'-triphosphate <=> 6-Pyruvoyltetrahydropterin + Triphosphate (R04286, EC 4.2.3.12). Catalysed by 6-pyruvoyltetrahydropterin/6-carboxytetrahydropterin synthase: ACJ67_07590.
  7,8-Dihydroneopterin => 7,8-Dihydroxanthopterin. 7,8-Dihydroneopterin + Oxygen <=> 7,8-Dihydroxanthopterin + Formate + Glycolaldehyde (R11037, EC 1.13.11.81). Catalysed by 7,8-dihydroneopterin aldolase/epimerase/oxygenase: ACJ67_12930.
  7,8-Dihydroneopterin <=> 7,8-Dihydromonapterin (R11073, EC 5.1.99.8). Catalysed by 7,8-dihydroneopterin aldolase/epimerase/oxygenase: ACJ67_12930.
  Dihydrofolate <=> Folate. Dihydrofolate + NAD+ <=> Folate + NADH + H+ (R02235, EC 1.5.1.3). Catalysed by dihydrofolate reductase: ACJ67_06145.
  Folate => Tetrahydrofolate. Tetrahydrofolate + 2 NAD+ <=> Folate + 2 NADH + 2 H+ (R00937, EC 1.5.1.3). Catalysed by dihydrofolate reductase: ACJ67_06145.
  Tetrahydrofolate <=> THF-L-glutamate. ATP + Tetrahydrofolate + L-Glutamate <=> ADP + Orthophosphate + THF-L-glutamate (R00942, EC 6.3.2.17). Catalysed by dihydrofolate synthase / folylpolyglutamate synthase: ACJ67_08275.
  Folate => Tetrahydrofolate. Tetrahydrofolate + 2 NADP+ <=> Folate + 2 NADPH + 2 H+ (R00940, EC 1.5.1.3). Catalysed by dihydrofolate reductase: ACJ67_06145.
  Dihydrofolate <=> Folate. Dihydrofolate + NADP+ <=> Folate + NADPH + H+ (R02236, EC 1.5.1.3). Catalysed by dihydrofolate reductase: ACJ67_06145.
  4a-Hydroxytetrahydrobiopterin => Dihydrobiopterin. 4a-Hydroxytetrahydrobiopterin <=> Dihydrobiopterin + H2O (R04734, EC 4.2.1.96). Catalysed by 4a-hydroxytetrahydrobiopterin dehydratase: ACJ67_08155.
  7,8-Dihydrobiopterin => Tetrahydrobiopterin. Tetrahydrobiopterin + NADP+ <=> 7,8-Dihydrobiopterin + NADPH + H+ (R11765, EC 1.5.1.3, 1.5.1.33). Catalysed by dihydrofolate reductase: ACJ67_06145; pteridine reductase: ACJ67_02315.
  Molybdoenzyme molybdenum cofactor => Guanylyl molybdenum cofactor. Molybdoenzyme molybdenum cofactor + GTP <=> Guanylyl molybdenum cofactor + Diphosphate (R11581, EC 2.7.7.77). Catalysed by molybdenum cofactor guanylyltransferase: ACJ67_12660.
  Molybdoenzyme molybdenum cofactor => Cytidylyl molybdenum cofactor. Molybdoenzyme molybdenum cofactor + CTP <=> Cytidylyl molybdenum cofactor + Diphosphate (R11582, EC 2.7.7.76). Catalysed by molybdenum cofactor cytidylyltransferase: ACJ67_01595.
  Chorismate => 4-Amino-4-deoxychorismate. Chorismate + L-Glutamine <=> 4-Amino-4-deoxychorismate + L-Glutamate (R01716, EC 2.6.1.85). Catalysed by para-aminobenzoate synthetase component I: pabB (ACJ67_07445).
  4-Amino-4-deoxychorismate => 4-Aminobenzoate. 4-Amino-4-deoxychorismate <=> 4-Aminobenzoate + Pyruvate (R05553, EC 4.1.3.38). Catalysed by 4-amino-4-deoxychorismate lyase: ACJ67_08440.
  Biopterin => Tetrahydrobiopterin. Tetrahydrobiopterin + 2 NADP+ <=> Biopterin + 2 NADPH + 2 H+ (R01812, EC 1.5.1.33). Catalysed by pteridine reductase: ACJ67_02315.
  5,6,7,8-Tetrahydromethanopterin => Tetrahydrosarcinapterin. ATP + 5,6,7,8-Tetrahydromethanopterin + L-Glutamate <=> ADP + Orthophosphate + Tetrahydrosarcinapterin (R09594, EC 6.3.2.33). Catalysed by tetrahydromethanopterin:alpha-L-glutamate ligase: ACJ67_08165.
  7,8-Dihydromethanopterin => 5,6,7,8-Tetrahydromethanopterin. 5,6,7,8-Tetrahydromethanopterin + Acceptor <=> 7,8-Dihydromethanopterin + Reduced acceptor (R10802, EC 1.5.99.15). Catalysed by dihydromethanopterin reductase (acceptor): ACJ67_07090.
  5-Phospho-alpha-D-ribose 1-diphosphate + 4-Hydroxybenzoate => 4-(beta-D-Ribofuranosyl)phenol 5'-phosphate. 5-Phospho-alpha-D-ribose 1-diphosphate + 4-Hydroxybenzoate <=> 4-(beta-D-Ribofuranosyl)phenol 5'-phosphate + CO2 + Diphosphate (R11102, EC 2.4.2.54). Catalysed by beta-ribofuranosylaminobenzene 5'-phosphate synthase: ACJ67_08185.
  Biopterin => 7,8-Dihydrobiopterin. 7,8-Dihydrobiopterin + NADP+ <=> Biopterin + NADPH + H+ (R12644, EC 1.5.1.33). Catalysed by pteridine reductase: ACJ67_02315.
  THF-polyglutamate <=> THF-polyglutamate. ATP + THF-polyglutamate(n) + L-Glutamate <=> ADP + Orthophosphate + THF-polyglutamate(n+1) (R04241, EC 6.3.2.17). Catalysed by dihydrofolate synthase / folylpolyglutamate synthase: ACJ67_08275.

The pathway described above: Folate biosynthesis - Methylophilus sp. TWE2
KEGG pathway meu00790
Class: Metabolism > Metabolism of cofactors and vitamins

Modules complete in this genome:
  Tetrahydrofolate biosynthesis, GTP => THF (M00126)
  Molybdenum cofactor biosynthesis, GTP => molybdenum cofactor (M00880)
  PreQ1 biosynthesis, GTP => 7-Aminomethyl-7-deazaguanine (M00988)
